Teichoic acid biosynthesis - Paraburkholderia caledonica
KEGG pathway pcj00552
Organism: Paraburkholderia caledonica (Prokaryotes > Bacteria > Betaproteobacteria > Paraburkholderia)
Projected from a reference pathway through KEGG orthologs, so not all of it need apply to this organism.
Only part of this genome's gene assignments is listed here.
Class: Metabolism > Glycan biosynthesis and metabolism

Teichoic acids (TAs) are a class of cell surface glycopolymers found in the cell wall of Gram-positive bacteria. They are anionic polymers consisting of glycerol phosphate (GroP) or ribitol phosphate (RboP) repeat units linked by phosphodiester bonds. There are two types of teichoic acids: wall teichoic acid (WTA), which is attached to peptidoglycan by a disaccharide linkage unit, and lipoteichoic acid (LTA), which is attached to the plasma membrane by the Glc-DAG anchor. The repat units of both WTA and LTA may further be modified by glycosyl residues and/or D-alanine esters, generating structural variations.

## Reactions
di-trans,poly-cis-Undecaprenyl diphosphate => di-trans,poly-cis-Undecaprenyl phosphate. di-trans,poly-cis-Undecaprenyl diphosphate + H2O <=> di-trans,poly-cis-Undecaprenyl phosphate + Orthophosphate (R05627, EC 3.6.1.27). Catalysed by undecaprenyl-diphosphatase: CUJ87_13405.
